Gut microbiome atlas model msp_0407: Fatty acid biosynthesis
Organism: unclassified Gemmiger (metagenomic species pangenome msp_0407)
37 reactions.
The model file names no subsystems; reactions are grouped by the subsystem or pathway that their identifiers have in BiGG, VMH, KEGG or MetaCyc, so a group may be only a fragment of its pathway.

1. Acetyl-CoA:carbon-dioxide ligase (ADP-forming), EC 6.4.1.2
   ATP + Acetyl-CoA + H2CO3 <=> ADP + Phosphate + H+ + Malonyl-CoA  (cytosol)

2. malonyl-ACP:[acyl-carrier-protein] transferase, EC 2.3.1.0, 2.3.1.39, 2.3.1.85, 2.3.1.86
   Malonyl-CoA + ACP <=> CoA + Malonyl-acyl-carrierprotein-  (cytosol)

3. Octanoyl-[acyl-carrier protein]:malonyl-[acyl-carrier-protein], EC 2.3.1.41, 2.3.1.85, 2.3.1.86, 2.3.1.179, 2.3.1.180
   H+ + Octanoyl-ACP + Malonyl-acyl-carrierprotein- => CO2 + 3-oxodecanoyl-acp + ACP  (cytosol)

4. (3R)-3-Hydroxydecanoyl-[acyl-carrier-protein]:NADP+ oxidoreductase, EC 1.1.1.100, 2.3.1.85, 2.3.1.86
   NADPH + H+ + 3-oxodecanoyl-acp => NADP + (R)-3-Hydroxydecanoyl-[acyl-carrier protein]  (cytosol)

5. (3R)-3-Hydroxybutanoyl-[acyl-carrier-protein] hydro-lyase, EC 2.3.1.85, 2.3.1.86, 4.2.1.58, 4.2.1.60, 4.2.1.61
   (R)-3-Hydroxydecanoyl-[acyl-carrier protein] <=> H2O + (2E)-Decenoyl-[acp]  (cytosol)

6. Decanoyl-[acyl-carrier protein]:malonyl-CoA, EC 1.3.1.9, 2.3.1.86
   NADH + H+ + (2E)-Decenoyl-[acp] => NAD + Decanoyl-ACP  (cytosol)

7. Decanoyl-[acyl-carrier protein]:malonyl-[acyl-carrier-protein], EC 2.3.1.41, 2.3.1.85, 2.3.1.86, 2.3.1.179, 2.3.1.180
   H+ + Decanoyl-ACP + Malonyl-acyl-carrierprotein- => CO2 + 3-oxododecanoyl-acp + ACP  (cytosol)

8. (3R)-3-Hydroxydodecanoyl-[acyl-carrier-protein]:NADP+ oxidoreductase, EC 1.1.1.100, 2.3.1.85, 2.3.1.86
   NADPH + H+ + 3-oxododecanoyl-acp => NADP + D-3-Hydroxydodecanoyl-[acp]  (cytosol)

9. (3R)-3-Hydroxybutanoyl-[acyl-carrier-protein] hydro-lyase, EC 2.3.1.85, 2.3.1.86, 4.2.1.58, 4.2.1.60, 4.2.1.61
   D-3-Hydroxydodecanoyl-[acp] <=> H2O + (2E)-Dodecenoyl-[acp]  (cytosol)

10. Dodecanoyl-[acyl-carrier protein]:malonyl-CoA, EC 1.3.1.9, 2.3.1.86
   NADH + H+ + (2E)-Dodecenoyl-[acp] => NAD + Dodecanoyl-ACP  (cytosol)

11. dodecanoyl-[acyl-carrier-protein]:malonyl-[acyl-carrier-protein], EC 2.3.1.41, 2.3.1.85, 2.3.1.86, 2.3.1.179, 2.3.1.180
   H+ + Dodecanoyl-ACP + Malonyl-acyl-carrierprotein- => CO2 + 3-oxotetradecanoyl-acp + ACP  (cytosol)

12. (3R)-3-Hydroxytetradecanoyl-[acyl-carrier-protein]:NADP+, EC 1.1.1.100, 2.3.1.85, 2.3.1.86
   NADPH + H+ + 3-oxotetradecanoyl-acp => NADP + HMA  (cytosol)

13. (3R)-3-Hydroxypalmitoyl-[acyl-carrier-protein] hydro-lyase, EC 2.3.1.85, 2.3.1.86, 4.2.1.61
   HMA <=> H2O + (2E)-Tetradecenoyl-[acp]  (cytosol)

14. Tetradecanoyl-[acyl-carrier protein]:malonyl-CoA, EC 1.3.1.9, 2.3.1.86
   NADH + H+ + (2E)-Tetradecenoyl-[acp] => NAD + Myristoyl-ACP  (cytosol)

15. Tetradecanoyl-[acyl-carrier protein]:malonyl-[acyl-carrier-protein], EC 2.3.1.41, 2.3.1.85, 2.3.1.86, 2.3.1.179, 2.3.1.180
   H+ + Myristoyl-ACP + Malonyl-acyl-carrierprotein- => CO2 + 3-oxohexadecanoyl-acp + ACP  (cytosol)

16. (3R)-3-Hydroxypalmitoyl-[acyl-carrier-protein]:NADP+ oxidoreductase, EC 1.1.1.100, 2.3.1.85, 2.3.1.86
   NADPH + H+ + 3-oxohexadecanoyl-acp => NADP + R-3-hydroxypalmitoyl-acyl-carrierprotein-  (cytosol)

17. (3R)-3-Hydroxypalmitoyl-[acyl-carrier-protein] hydro-lyase, EC 2.3.1.85, 2.3.1.86, 4.2.1.61
   R-3-hydroxypalmitoyl-acyl-carrierprotein- <=> H2O + (2E)-Hexadecenoyl-[acp]  (cytosol)

18. Hexadecanoyl-[acyl-carrier protein]:malonyl-CoA, EC 1.3.1.9, 2.3.1.86
   NADH + H+ + (2E)-Hexadecenoyl-[acp] => NAD + hexadecanoyl-acp  (cytosol)

19. Dodecanoyl-[acyl-carrier-protein] hydrolase, EC 3.1.2.21, 3.1.2.14
   H2O + Dodecanoyl-ACP => H+ + ddca + ACP  (cytosol)

20. fatty-acyl-ACP hydrolase, EC 3.1.2.14, 3.1.2.-
   H2O + Decanoyl-ACP => H+ + Decanoate + ACP  (cytosol)

21. butyryl-[acyl-carrier protein]:malonyl-[acyl-carrier-protein], EC 2.3.1.41, 2.3.1.85, 2.3.1.86, 2.3.1.179, 2.3.1.180
   H+ + Butyryl-ACP + Malonyl-acyl-carrierprotein- => CO2 + 3-Oxohexanoyl-[acp] + ACP  (cytosol)

22. (3R)-3-Hydroxyhexanoyl-[acyl-carrier-protein]:NADP+ oxidoreductase, EC 1.1.1.100, 2.3.1.85, 2.3.1.86
   NADPH + H+ + 3-Oxohexanoyl-[acp] => NADP + D-3-Hydroxyhexanoyl-[acp]  (cytosol)

23. (3R)-3-Hydroxybutanoyl-[acyl-carrier-protein] hydro-lyase, EC 2.3.1.85, 2.3.1.86, 4.2.1.58
   D-3-Hydroxyhexanoyl-[acp] <=> H2O + (2E)-Hexenoyl-[acp]  (cytosol)

24. Hexanoyl-[acyl-carrier protein]:malonyl-CoA, EC 1.3.1.9, 2.3.1.86
   NADH + H+ + (2E)-Hexenoyl-[acp] => NAD + Hexanoyl-ACP  (cytosol)

25. hexanoyl-[acyl-carrier protein]:malonyl-[acyl-carrier-protein], EC 2.3.1.41, 2.3.1.85, 2.3.1.86, 2.3.1.179, 2.3.1.180
   H+ + Hexanoyl-ACP + Malonyl-acyl-carrierprotein- => CO2 + 3-oxooctanoyl-acp + ACP  (cytosol)

26. (3R)-3-Hydroxyoctanoyl-[acyl-carrier-protein]:NADP+ oxidoreductase, EC 1.1.1.100, 2.3.1.85, 2.3.1.86
   NADPH + H+ + 3-oxooctanoyl-acp => NADP + (R)-3-Hydroxyoctanoyl-[acyl-carrier protein]  (cytosol)

27. (3R)-3-Hydroxybutanoyl-[acyl-carrier-protein] hydro-lyase, EC 2.3.1.85, 2.3.1.86, 4.2.1.58, 4.2.1.59, 4.2.1.61
   (R)-3-Hydroxyoctanoyl-[acyl-carrier protein] <=> H2O + (2E)-Octenoyl-[acp]  (cytosol)

28. Octanoyl-[acyl-carrier protein]:malonyl-CoA, EC 1.3.1.9, 2.3.1.86
   NADH + H+ + (2E)-Octenoyl-[acp] => NAD + Octanoyl-ACP  (cytosol)

29. fatty-acyl-ACP hydrolase, EC 3.1.2.14, 3.1.2.-
   H2O + Octanoyl-ACP => H+ + octanoate + ACP  (cytosol)

30. Acyl-[acyl-carrier-protein]:malonyl-[acyl-carrier-protein], EC 2.3.1.41, 2.3.1.85, 2.3.1.86, 2.3.1.179, 2.3.1.180
   H+ + Malonyl-acyl-carrierprotein- + Acetyl-ACP => CO2 + Acetoacetyl-ACP + ACP  (cytosol)

31. (3R)-3-Hydroxybutanoyl-[acyl-carrier protein]:NADP+ oxidoreductase, EC 1.1.1.100, 2.3.1.85, 2.3.1.86
   NADP + (R)-3-Hydroxybutanoyl-[acyl-carrier protein] <=> NADPH + H+ + Acetoacetyl-ACP  (cytosol)

32. Palmitate:CoA ligase (AMP-forming), EC 6.2.1.3
   ATP + CoA + H+ + Palmitate => PPi + AMP + Palmitoyl-CoA  (cytosol)

33. (3R)-3-Hydroxybutanoyl-[acyl-carrier-protein] hydro-lyase, EC 4.2.1.58
   (R)-3-Hydroxybutanoyl-[acyl-carrier protein] <=> H2O + But-2-enoyl-[acyl-carrier protein]  (cytosol)

34. Butyryl-[acyl-carrier protein]:malonyl-CoA, EC 1.3.1.9, 2.3.1.86
   NADH + H+ + But-2-enoyl-[acyl-carrier protein] => NAD + Butyryl-ACP  (cytosol)

35. 3oxoacyl-acp reductase (c18:0), EC 1.1.1.100
   NADPH + H+ + 3-Oxostearoyl-[acp] => NADP + 3-Hydroxystearoyl-[acp]  (cytosol)

36. 3hydroxyacyl-acp dehydratase (c18:0), EC 4.2.1.-
   H2O + (2E)-Octadecenoyl-[acp] => 3-Hydroxystearoyl-[acp]  (cytosol)

37. rxn07579, EC 1.3.1.-
   NADH + H+ + (2E)-Octadecenoyl-[acp] => NAD + Stearoyl-[acyl-carrier protein]  (cytosol)